Pathway: Vitamin B6 metabolism - Qipengyuania xiapuensis
KEGG pathway qxi00750
Organism: Qipengyuania xiapuensis (Prokaryotes > Bacteria > Alphaproteobacteria > Qipengyuania)
Derived from the reference map by orthology, which does not show that the pathway is active here.
Only part of this genome's gene assignments is listed here.
Class: Metabolism > Metabolism of cofactors and vitamins

Reactions:
2-Oxo-3-hydroxy-4-phosphobutanoate <=> O-Phospho-4-hydroxy-L-threonine. O-Phospho-4-hydroxy-L-threonine + 2-Oxoglutarate <=> 2-Oxo-3-hydroxy-4-phosphobutanoate + L-Glutamate (R05085, EC 2.6.1.52). Catalysed by phosphoserine aminotransferase: K3162_04965.
O-Phospho-4-hydroxy-L-threonine => 2-Amino-3-oxo-4-phosphonooxybutyrate. O-Phospho-4-hydroxy-L-threonine + NAD+ <=> 2-Amino-3-oxo-4-phosphonooxybutyrate + NADH + H+ (R05681, EC 1.1.1.262). Catalysed by 4-hydroxythreonine-4-phosphate dehydrogenase: pdxA (K3162_12120).
2-Amino-3-oxo-4-phosphonooxybutyrate => 3-Amino-2-oxopropyl phosphate. 2-Amino-3-oxo-4-phosphonooxybutyrate <=> 3-Amino-2-oxopropyl phosphate + CO2 (R07406, EC 1.1.1.262). Catalysed by 4-hydroxythreonine-4-phosphate dehydrogenase: pdxA.
O-Phospho-4-hydroxy-L-threonine => 4-Hydroxy-L-threonine. O-Phospho-4-hydroxy-L-threonine + H2O <=> 4-Hydroxy-L-threonine + Orthophosphate (R05086, EC 4.2.3.1). Catalysed by threonine synthase: thrC (K3162_04195).
